Target: Or4k2
Organism: Mus musculus (translated from human by orthology)
Evidence: text mining, prediction, high-throughput screens or automatic expansion of pathway diagrams; not curated as such by hand
Identifier: A0A0U1RNX7

Text-mined or predicted regulation:
- Transcription factors without a cited paper, each regulates transcription of Or4k2: Ctcf, Egr1 [PAZAR, DoRothEA confidence D]